One subsystem of EMBL GEMs Polymorphum gilvum SL003B 26A1, a genome-scale metabolic model of Polymorphum gilvum SL003B 26A1: 19 reactions and 25 genes.
The model file names no subsystems; reactions are grouped by the subsystem or pathway that their identifiers have in BiGG, VMH, KEGG or MetaCyc, so a group may be only a fragment of its pathway.

1. 3-deoxy-D-arabino-heptulosonate 7-phosphate synthetase, EC 2.5.1.54
   D-Erythrose 4-phosphate + H2O + Phosphoenolpyruvate => 2-Dehydro-3-deoxy-D-arabino-heptonate 7-phosphate + Phosphate  (cytosol)
   Genes: WP_013653487.1

2. 3-dehydroquinate synthase, EC 4.2.3.4
   2-Dehydro-3-deoxy-D-arabino-heptonate 7-phosphate => 3-Dehydroquinate + Phosphate  (cytosol)
   Genes: WP_041375314.1

3. 3-dehydroquinate dehydratase, irreversible, EC 4.2.1.10
   3-Dehydroquinate => 3-Dehydroshikimate + H2O  (cytosol)
   Genes: WP_013652789.1

4. Shikimate dehydrogenase, EC 1.1.1.282
   3-Dehydroshikimate + H+ + NADPH <=> NADP+ + Shikimate  (cytosol)
   Genes: WP_013650832.1 or WP_013653914.1

5. Shikimate kinase, EC 2.7.1.71
   ATP + Shikimate => ADP + H+ + Shikimate 5-phosphate  (cytosol)
   Genes: WP_083812021.1

6. 3-phosphoshikimate 1-carboxyvinyltransferase, EC 2.5.1.19
   Phosphoenolpyruvate + Shikimate 5-phosphate <=> 5-O-(1-Carboxyvinyl)-3-phosphoshikimate + Phosphate  (cytosol)
   Genes: WP_049792627.1

7. Chorismate synthase, EC 4.2.3.5
   5-O-(1-Carboxyvinyl)-3-phosphoshikimate => Chorismate + Phosphate  (cytosol)
   Genes: WP_013654045.1

8. Anthranilate synthase, EC 4.1.3.27
   Chorismate + L-Glutamine => Anthranilate + L-Glutamate + H+ + Pyruvate  (cytosol)
   Genes: WP_041375601.1

9. Anthranilate phosphoribosyltransferase, EC 2.4.2.18
   Anthranilate + 5-Phospho-alpha-D-ribose 1-diphosphate => Diphosphate + N-(5-Phospho-D-ribosyl)anthranilate  (cytosol)
   Genes: WP_013652927.1

10. Phosphoribosylanthranilate isomerase (irreversible), EC 5.3.1.24
   N-(5-Phospho-D-ribosyl)anthranilate => 1-(2-Carboxyphenylamino)-1-deoxy-D-ribulose 5-phosphate  (cytosol)
   Genes: WP_013650816.1

11. Indole-3-glycerol-phosphate synthase, EC 4.1.1.48
   1-(2-Carboxyphenylamino)-1-deoxy-D-ribulose 5-phosphate + H+ => C'-(3-Indolyl)-glycerol 3-phosphate + CO2 + H2O  (cytosol)
   Genes: WP_013652926.1

12. Tryptophan synthase (indoleglycerol phosphate), EC 4.2.1.20
   C'-(3-Indolyl)-glycerol 3-phosphate + L-Serine => Glyceraldehyde 3-phosphate + H2O + L-Tryptophan  (cytosol)
   Genes: WP_013650813.1 and WP_013650815.1

13. Tryptophan synthase (indoleglycerol phosphate), EC 4.2.1.20
   C'-(3-Indolyl)-glycerol 3-phosphate => Glyceraldehyde 3-phosphate + Indole  (cytosol)
   Genes: WP_013650813.1

14. Tryptophan synthase (indole), EC 4.2.1.20
   Indole + L-Serine => H2O + L-Tryptophan  (cytosol)
   Genes: WP_013650815.1

15. Phenylalanine transaminase, EC 2.6.1.9
   2-Oxoglutarate + L-Phenylalanine <=> L-Glutamate + Phenylpyruvate  (cytosol)
   Genes: WP_013650976.1 or WP_013651556.1 or WP_013651951.1 or WP_013651995.1 or WP_013653714.1 or WP_013653951.1 or WP_013653982.1

16. Tyrosine transaminase, EC 2.6.1.1, 2.6.1.5, 2.6.1.57
   2-Oxoglutarate + L-Tyrosine <=> 3-(4-Hydroxyphenyl)pyruvate + L-Glutamate  (cytosol)
   Genes: WP_013650976.1 or WP_013651556.1 or WP_013651995.1 or WP_013653951.1

17. Chorismate mutase, EC 5.4.99.5
   Chorismate => Prephenate  (cytosol)
   Genes: WP_013650858.1 or WP_013650977.1

18. Prephenate dehydrogenase, EC 1.3.1.12
   NAD+ + Prephenate => 3-(4-Hydroxyphenyl)pyruvate + CO2 + NADH  (cytosol)
   Genes: WP_013650858.1 or WP_041375718.1 or WP_049792627.1

19. Prephenate dehydratase, EC 4.2.1.91
   H+ + Prephenate => CO2 + H2O + Phenylpyruvate  (cytosol)
   Genes: WP_013650977.1 or WP_013655009.1

Genes: WP_013652927.1, WP_041375601.1, WP_013650858.1, WP_013650977.1, WP_013654045.1, WP_013653487.1, WP_041375314.1, WP_013652789.1, WP_013652926.1, WP_013650976.1, WP_013651556.1, WP_013651951.1, WP_013651995.1, WP_013653714.1, WP_013653951.1, WP_013653982.1, WP_041375718.1, WP_049792627.1, WP_013655009.1, WP_013650816.1, WP_013650832.1, WP_013653914.1, WP_083812021.1, WP_013650813.1, WP_013650815.1

Subsystem: Tyrosine, Tryptophan, and Phenylalanine Metabolism